Organism: Mus musculus
Source: Rat Genome Database disease ontology annotations
Evidence codes: ISO sequence orthology

Genes annotated directly (1):
- BC016579 (cDNA sequence, BC016579): ISO from OMIM; ISO from ClinVar PMID:25741868

Disease: hypotrichosis 15
A hypotrichosis that is characterized by sparse or absent hair on the scalp and/or body, and eyebrows and eyelashes may be sparse or absent as well that has material basis in homozygous mutation in the C3ORF52 gene on chromosome 3q13.
Identifier: DOID:0060968
Synonyms: HYPT15
Parent terms: is a autosomal recessive disease; is a hypotrichosis
